Pathway: Amphetamine addiction - Ursus arctos (brown bear)
KEGG pathway uah05031
Organism: Ursus arctos (brown bear) (Eukaryotes > Animals > Mammals > Carnivora)
The steps and any description are KEGG's general ones. This genome's genes are matched to them by orthology.
Class: Human Diseases > Substance dependence

Amphetamine is a psychostimulant drug that exerts persistent addictive effects. Most addictive drugs increase extracellular concentrations of dopamine (DA) in nucleus accumbens (NAc) and medial prefrontal cortex (mPFC), projection areas of mesocorticolimbic DA neurons and key components of the "brain reward circuit". Amphetamine achieves this elevation in extracellular levels of DA by promoting efflux from synaptic terminals. Acute administration of amphetamine induces phosphorylation of cAMP response element-binding protein (CREB) and expression of a number of immediate early genes (IEGs), such as c-fos. The IEGs is likely to initiate downstream molecular events, which may have important roles in the induction and maintenance of addictive states. Chronic exposure to amphetamine induces a unique transcription factor delta FosB, which plays an essential role in long-term adaptive changes in the brain.

[Interactions and regulation (reference wiring, genes placed by orthology)]
* Dopamine activates DRD1.
* Amfetamine (INN) inhibits MAOB/113265899 [MAO].
* PRKCA/PRKCB/PRKCG activates SLC6A3.
* SLC6A3 binds STX1A.
* L-Glutamate activates GRIN1 group (GRIN1, GRIN2A, GRIN2B, GRIN2C, GRIN2D, GRIN3A, GRIN3B) and GRIA1 group (GRIA1, GRIA2, GRIA3, GRIA4).
* Calcium cation binds CALML4 group (CALML4, CALM3, CALM2, CALM1, CALML6, 113241090 [CALM], 113241128 [CALM], 113256068 [CALM]).
* CALML4 group activates CAMK2B group (CAMK2B, CAMK2D, CAMK2G, CAMK2A, CAMK4).
* CAMK2B group activates CREB1 group (CREB1, ATF2, ATF4, CREB3L1, CREB3L2, CREB3L4, CREB3, CREB3L3, CREB5, ATF6B).
* CREB1 group induces expression of PDYN, ARC and FOS.
* Amfetamine (INN) activates TH.
* Amfetamine (INN) activates CAMK2D group (CAMK2B, CAMK2D, CAMK2G, CAMK2A).
* CAMK2D group activates SLC6A3.
* DRD1 activates GNAS/113258223 [GNAS].
* GNAS/113258223 [GNAS] activates ADCY5.
* ADCY5 activates 3',5'-Cyclic AMP.
* 3',5'-Cyclic AMP activates PRKACB/PRKACA.
* PRKACB/PRKACA activates GRIA1 group, GRIN1 group and CACNA1C/CACNA1D by phosphorylation.
* PPP1R1B inhibits PPP1CA/PPP1CC/PPP1CB.
* PPP1CA/PPP1CC/PPP1CB inhibits CREB1 group by dephosphorylation.
* CALML4 group activates PPP3CC group (PPP3CC, PPP3CA, PPP3CB, PPP3R2, PPP3R1).
* CREB1 group induces expression of FOSB.
* FOSB binds JUN, SIRT1 and HDAC2/HDAC1.
* FOSB represses expression of FOS.
* SIRT1 represses expression of FOS.
* HDAC2/HDAC1 represses expression of FOS.

[Genes]
* TH (113243914): tyrosine 3-monooxygenase [K00501; EC 1.14.16.2]
* DDC (113257543): aromatic-L-amino-acid decarboxylase isoform X1 [K01593; EC 4.1.1.28, 4.1.1.105]
* SLC18A1 (113270073): chromaffin granule amine transporter isoform X1 [K08155]
* SLC18A2 (113251976): synaptic vesicular amine transporter [K08155]
* 113265899: uncharacterized protein LOC113265899 [K00274; EC 1.4.3.4]
* MAOB (113265900): amine oxidase [flavin-containing] B isoform X1 [K00274; EC 1.4.3.4]
* SLC6A3 (113260791): sodium-dependent dopamine transporter [K05036]
* CACNA1C (113258052): voltage-dependent L-type calcium channel subunit alpha-1C isoform X1 [K04850]
* CACNA1D (113256986): voltage-dependent L-type calcium channel subunit alpha-1D isoform X1 [K04851]
* GRIN1 (113248424): glutamate receptor ionotropic, NMDA 1 isoform X3 [K05208]
* GRIN2A (113270811): glutamate receptor ionotropic, NMDA 2A [K05209]
* GRIN2B (113257861): glutamate receptor ionotropic, NMDA 2B [K05210]
* GRIN2C (113244660): LOW QUALITY PROTEIN: glutamate receptor ionotropic, NMDA 2C [K05211]
* GRIN2D (113243350): glutamate receptor ionotropic, NMDA 2D [K05212]
* GRIN3A (113260377): glutamate receptor ionotropic, NMDA 3A isoform X1 [K05213]
* GRIN3B (113242713): glutamate receptor ionotropic, NMDA 3B [K05214]
* GRIA1 (113263993): glutamate receptor 1 isoform X1 [K05197]
* GRIA2 (113255793): glutamate receptor 2 isoform X1 [K05198]
* GRIA3 (113270923): glutamate receptor 3 isoform X1 [K05199]
* GRIA4 (113260120): glutamate receptor 4 isoform X1 [K05200]
* DRD1 (113264115): D(1A) dopamine receptor [K04144]
* PRKCA (113265250): protein kinase C alpha type isoform X2 [K02677; EC 2.7.11.13]
* PRKCB (113267584): protein kinase C beta type isoform X1 [K19662; EC 2.7.11.13]
* PRKCG (113247385): protein kinase C gamma type [K19663; EC 2.7.11.13]
* STX1A (113267789): syntaxin-1A [K04560]
* CAMK2B (113257849): LOW QUALITY PROTEIN: calcium/calmodulin-dependent protein kinase type II subunit beta [K04515; EC 2.7.11.17]
* CAMK2D (113255589): calcium/calmodulin-dependent protein kinase type II subunit delta isoform X3 [K04515; EC 2.7.11.17]
* CAMK2G (113259192): calcium/calmodulin-dependent protein kinase type II subunit gamma isoform X7 [K04515; EC 2.7.11.17]
* CAMK2A (113263946): calcium/calmodulin-dependent protein kinase type II subunit alpha isoform X3 [K04515; EC 2.7.11.17]
* 113241090: calmodulin-like [K02183]
* 113241128: calmodulin-like protein 3 [K02183]
* CALML4 (113240902): calmodulin-like protein 4 isoform X1 [K02183]
* 113256068: calmodulin-like [K02183]
* CALM3 (113243394): calmodulin-3 [K02183]
* CALM2 (113245972): calmodulin-2 [K02183]
* CALM1 (113267365): calmodulin-1 isoform X2 [K02183]
* CALML6 (113270682): calmodulin-like protein 6 [K02183]
* CAMK4 (113254999): calcium/calmodulin-dependent protein kinase type IV [K05869; EC 2.7.11.17]
* GNAS (113258768): LOW QUALITY PROTEIN: guanine nucleotide-binding protein G(s) subunit alpha isoforms XLas [K04632]
* 113258223: neuroendocrine secretory protein 55 [K04632]
* ADCY5 (113252326): adenylate cyclase type 5 [K08045; EC 4.6.1.1]
* PRKACB (113254486): cAMP-dependent protein kinase catalytic subunit beta isoform X1 [K04345; EC 2.7.11.11]
* PRKACA (113247197): cAMP-dependent protein kinase catalytic subunit alpha [K04345; EC 2.7.11.11]
* PPP1R1B (113265518): protein phosphatase 1 regulatory subunit 1B [K15494]
* PPP1CA (113244033): serine/threonine-protein phosphatase PP1-alpha catalytic subunit [K06269; EC 3.1.3.16]
* PPP1CC (113266966): serine/threonine-protein phosphatase PP1-gamma catalytic subunit [K06269; EC 3.1.3.16]
* PPP1CB (113240761): serine/threonine-protein phosphatase PP1-beta catalytic subunit [K06269; EC 3.1.3.16]
* CREB1 (113250525): cyclic AMP-responsive element-binding protein 1 isoform X1 [K05870]
* ATF2 (113250749): cyclic AMP-dependent transcription factor ATF-2 isoform X1 [K04450]
* ATF4 (113241758): cyclic AMP-dependent transcription factor ATF-4 [K04374]
* CREB3L1 (113264990): cyclic AMP-responsive element-binding protein 3-like protein 1 [K09048]
* CREB3L2 (113264732): cyclic AMP-responsive element-binding protein 3-like protein 2 isoform X1 [K09048]
* CREB3L4 (113245324): cyclic AMP-responsive element-binding protein 3-like protein 4 isoform X1 [K09048]
* CREB3 (113260470): cyclic AMP-responsive element-binding protein 3 [K09048]
* CREB3L3 (113242823): cyclic AMP-responsive element-binding protein 3-like protein 3 isoform X2 [K09048]
* CREB5 (113262153): cyclic AMP-responsive element-binding protein 5 isoform X2 [K09047]
* ATF6B (113243741): cyclic AMP-dependent transcription factor ATF-6 beta isoform X1 [K09049]
* PDYN (113258418): proenkephalin-B [K15840]
* ARC (113247956): activity-regulated cytoskeleton-associated protein [K15867]
* FOS (113270317): protein c-Fos [K04379]
* PPP3CC (113270001): serine/threonine-protein phosphatase 2B catalytic subunit gamma isoform isoform X2 [K04348; EC 3.1.3.16]
* PPP3CA (113263105): protein phosphatase 3 catalytic subunit alpha isoform X1 [K04348; EC 3.1.3.16]
* PPP3CB (113259177): serine/threonine-protein phosphatase 2B catalytic subunit beta isoform isoform X3 [K04348; EC 3.1.3.16]
* PPP3R2 (113260378): calcineurin subunit B type 2 [K06268]
* PPP3R1 (113244743): calcineurin subunit B type 1 isoform X2 [K06268]
* JUN (113254611): transcription factor Jun [K04448]
* FOSB (113243427): protein FosB isoform X1 [K09029]
* SIRT1 (113259105): NAD-dependent protein deacetylase sirtuin-1 isoform X1 [K11411; EC 2.3.1.286]
* HDAC2 (113264707): histone deacetylase 2 [K06067; EC 3.5.1.98]
* HDAC1 (113268357): histone deacetylase 1 isoform X2 [K06067; EC 3.5.1.98]

[Compounds on the reference map, across all species]
L-Glutamate; Hydrogen peroxide; Calcium cation; L-Tyrosine; 3,4-Dihydroxy-L-phenylalanine; 3',5'-Cyclic AMP; 3,4-Dihydroxyphenylacetate; Sodium cation; Dopamine

[Related pathways]
* Dopaminergic synapse
